One subsystem of EMBL GEMs Erythrobacter atlanticus s21 N3, a genome-scale metabolic model of Erythrobacter atlanticus s21 N3: 42 reactions and 24 genes.
The model file names no subsystems; reactions are grouped by the subsystem or pathway that their identifiers have in BiGG, VMH, KEGG or MetaCyc, so a group may be only a fragment of its pathway.

1. 2 Phosphoglycolate transport inout via proton symport
   H+ [extracellular space] + 2-Phosphoglycolate [extracellular space] <=> 2-Phosphoglycolate [cytosol] + H+ [cytosol]

2. L aspartate reversible transport via proton symport
   L-Aspartate [extracellular space] + H+ [extracellular space] <=> L-Aspartate [cytosol] + H+ [cytosol]
   Genes: WP_048884905.1

3. Calcium efflux  via ABC system, EC 3.6.3, 3.6.3.8
   ATP [cytosol] + Calcium [cytosol] + H2O [cytosol] => ADP [cytosol] + H+ [cytosol] + Phosphate [cytosol] + Calcium [extracellular space]
   Genes: WP_048885112.1

4. Cadminum transport out via antiport
   Cadmium [cytosol] + H+ [extracellular space] + Potassium [extracellular space] => H+ [cytosol] + Potassium [cytosol] + Cadmium [extracellular space]
   Genes: WP_082863823.1

5. Citrate transport in via Ni complex
   Citrate [extracellular space] + H+ [extracellular space] + Nickel [extracellular space] => Citrate [cytosol] + H+ [cytosol] + Nickel [cytosol]

6. Citrate transport in via Co complex
   Citrate [extracellular space] + Co2+ [extracellular space] + H+ [extracellular space] => Citrate [cytosol] + Co2+ [cytosol] + H+ [cytosol]

7. Cytidine transport in via proton symport
   Cytidine [extracellular space] + H+ [extracellular space] => Cytidine [cytosol] + H+ [cytosol]
   Genes: WP_082863745.1

8. D-alanine transport via proton symport
   D-Alanine [extracellular space] + H+ [extracellular space] <=> D-Alanine [cytosol] + H+ [cytosol]
   Genes: WP_048886415.1

9. D-serine transport via proton symport
   H+ [extracellular space] + D-Serine [extracellular space] <=> H+ [cytosol] + D-Serine [cytosol]
   Genes: WP_048886415.1

10. Iron (II) transport via ABC system
   ATP [cytosol] + H2O [cytosol] + Fe2+ [extracellular space] => ADP [cytosol] + Fe2+ [cytosol] + H+ [cytosol] + Phosphate [cytosol]
   Genes: WP_082863796.1

11. Iron  III  dicitrate transport via ABC system
   ATP [cytosol] + H2O [cytosol] + 2 Citrate [extracellular space] + Fe3+ [extracellular space] => ADP [cytosol] + 2 Citrate [cytosol] + Fe3+ [cytosol] + H+ [cytosol] + Phosphate [cytosol]
   Genes: WP_048887028.1

12. Folate transport via proton simport
   H+ [extracellular space] + Folate [extracellular space] <=> H+ [cytosol] + Folate [cytosol]

13. Fructose transport via ATP transporter
   ATP [cytosol] + H2O [cytosol] + D-Fructose [extracellular space] => ADP [cytosol] + D-Fructose [cytosol] + H+ [cytosol] + Phosphate [cytosol]

14. D-fructose transport via PEP:Pyr PTS
   Phosphoenolpyruvate [cytosol] + D-Fructose [extracellular space] => D-Fructose 1-phosphate [cytosol] + Pyruvate [cytosol]
   Genes: WP_048884584.1

15. Fumarate reversible transport via symport
   Fumarate [extracellular space] + H+ [extracellular space] <=> Fumarate [cytosol] + H+ [cytosol]
   Genes: WP_048884905.1

16. D galactose transport in via proton symport
   D-Galactose [extracellular space] + H+ [extracellular space] => D-Galactose [cytosol] + H+ [cytosol]

17. D-galacturonate transport via proton symport, reversible
   D-Galacturonate [extracellular space] + H+ [extracellular space] <=> D-Galacturonate [cytosol] + H+ [cytosol]
   Genes: WP_048884856.1

18. D-glucuronate transport via proton symport, reversible
   D-Glucuronate [extracellular space] + H+ [extracellular space] <=> D-Glucuronate [cytosol] + H+ [cytosol]
   Genes: WP_048884856.1

19. L glutamate transport via proton symport  reversible
   L-Glutamate [extracellular space] + H+ [extracellular space] <=> L-Glutamate [cytosol] + H+ [cytosol]
   Genes: WP_048884905.1

20. Na+/glutamate symport
   L-Glutamate [extracellular space] + Sodium [extracellular space] => L-Glutamate [cytosol] + Sodium [cytosol]
   Genes: WP_048884905.1

21. Glycine betaine transport via proton symport, reversible
   Glycine betaine [extracellular space] + H+ [extracellular space] <=> Glycine betaine [cytosol] + H+ [cytosol]
   Genes: WP_048884531.1

22. Hexadecanoate transport via proton symport
   H+ [periplasm] + Hexadecanoate (n-C16:0) [periplasm] => H+ [cytosol] + Hexadecanoate (n-C16:0) [cytosol]
   Genes: WP_048887017.1

23. L-leucine transport in via sodium symport
   L-Leucine [periplasm] + Sodium [periplasm] <=> L-Leucine [cytosol] + Sodium [cytosol]

24. D malate transport in via proton symport
   H+ [extracellular space] + D-Malate [extracellular space] => H+ [cytosol] + D-Malate [cytosol]

25. L malate reversible transport via proton symport
   H+ [extracellular space] + L-Malate [extracellular space] <=> H+ [cytosol] + L-Malate [cytosol]
   Genes: WP_048884905.1

26. MAN6P transport inout via proton symport
   H+ [extracellular space] + D-Mannose 6-phosphate [extracellular space] <=> H+ [cytosol] + D-Mannose 6-phosphate [cytosol]

27. Magnesium transport in/out via permease (no H+)
   Magnesium [extracellular space] => Magnesium [cytosol]
   Genes: WP_048884939.1 or WP_048885316.1

28. Sodium proton antiporter (H:NA is 2)
   Sodium [cytosol] + 2 H+ [extracellular space] => 2 H+ [cytosol] + Sodium [extracellular space]
   Genes: WP_048886227.1

29. Ammonia ireversible transport (periplasm)
   H+ [periplasm] + Ammonium [periplasm] => H+ [cytosol] + Ammonium [cytosol]
   Genes: WP_063612336.1

30. O-antigen unit (O5) translocase
   H+ [periplasm] + Undecaprenyl diphosphate galactose-rhamnose-mannose-abequose-acetyl [cytosol] => H+ [cytosol] + Undecaprenyl diphosphate galactose-rhamnose-mannose-abequose-acetyl [periplasm]

31. O-antigen unit (O5) translocase
   Undecaprenyl diphosphate galactose-rhamnose-mannose-abequose-acetyl [periplasm] => Undecaprenyl diphosphate galactose-rhamnose-mannose-abequose-acetyl [extracellular space]

32. Phosphate transport via ABC system, EC 3.6.3.27
   ATP [cytosol] + H2O [cytosol] + Phosphate [extracellular space] => ADP [cytosol] + H+ [cytosol] + 2 Phosphate [cytosol]
   Genes: WP_082863907.1

33. Sulfate transport in via proton symport
   H+ [extracellular space] + Sulfate [extracellular space] => H+ [cytosol] + Sulfate [cytosol]
   Genes: WP_048885475.1 or WP_048887023.1 or WP_063612648.1

34. Sulfur diffusion
   Sulfur [extracellular space] <=> Sulfur [cytosol]
   Genes: none (spontaneous)

35. Sulfate transport via ABC system, EC 3.6.3.25
   ATP [cytosol] + H2O [cytosol] + Sulfate [extracellular space] => ADP [cytosol] + H+ [cytosol] + Phosphate [cytosol] + Sulfate [cytosol]
   Genes: WP_082863835.1

36. Tartrate/succinate antiporter
   Succinate [cytosol] + L-tartrate [extracellular space] <=> L-tartrate [cytosol] + Succinate [extracellular space]

37. Thymidine transport in via proton symport
   H+ [extracellular space] + Thymidine [extracellular space] => H+ [cytosol] + Thymidine [cytosol]
   Genes: WP_082863745.1

38. Thymine transport inout via proton symport
   H+ [extracellular space] + Thymine [extracellular space] <=> H+ [cytosol] + Thymine [cytosol]

39. Thiosulfate transport via ABC system, EC 3.6.3.25
   ATP [cytosol] + H2O [cytosol] + Thiosulfate [extracellular space] => ADP [cytosol] + H+ [cytosol] + Phosphate [cytosol] + Thiosulfate [cytosol]
   Genes: WP_082863835.1

40. Zinc transport out via antiport
   Zinc [cytosol] + H+ [extracellular space] + Potassium [extracellular space] => H+ [cytosol] + Potassium [cytosol] + Zinc [extracellular space]
   Genes: WP_082863823.1

41. Copper transport via ABC system, EC 3.6.3.4
   ATP [cytosol] + H2O [cytosol] + Cu2+ [extracellular space] => ADP [cytosol] + Cu2+ [cytosol] + H+ [cytosol] + Phosphate [cytosol]
   Genes: WP_082863924.1

42. Copper export via ATPase, EC 3.6.3.4
   ATP [cytosol] + Cu2+ [cytosol] + H2O [cytosol] => ADP [cytosol] + H+ [cytosol] + Phosphate [cytosol] + Cu2+ [extracellular space]
   Genes: WP_048885133.1 or WP_048885163.1 or WP_063612665.1 or WP_082863924.1

Subsystem: Transport